Organism: Cochlearius cochlearius. Proteins placed by automatic annotation (unreviewed entries).

Sub-pathway: 5-amino-1-(5-phospho-D-ribosyl)imidazole from N(2)-formyl-N(1)-(5-phospho-D-ribosyl)glycinamide
Step 2 of 2: phosphoribosylformylglycinamidine cyclo-ligase (EC 6.3.3.1); phosphoribosylamine--glycine ligase (EC 6.3.4.13); phosphoribosylglycinamide formyltransferase 1 (EC 2.1.2.2). Genes: Gart (COCCOC_R04943, A0A7K8PBP3)
  2-formamido-N(1)-(5-O-phospho-beta-D-ribosyl)acetamidine + ATP = 5-amino-1-(5-phospho-beta-D-ribosyl)imidazole + ADP + phosphate + H(+) [RHEA:23032]
  5-phospho-beta-D-ribosylamine + glycine + ATP = N(1)-(5-phospho-beta-D-ribosyl)glycinamide + ADP + phosphate + H(+) [RHEA:17453]
  N(1)-(5-phospho-beta-D-ribosyl)glycinamide + (6R)-10-formyltetrahydrofolate = N(2)-formyl-N(1)-(5-phospho-beta-D-ribosyl)glycinamide + (6S)-5,6,7,8-tetrahydrofolate + H(+) [RHEA:15053]

Sub-pathway: 5-amino-1-(5-phospho-D-ribosyl)imidazole-4-carboxamide from 5-amino-1-(5-phospho-D-ribosyl)imidazole-4-carboxylate
Step 2 of 2: adenylosuccinate lyase (EC 4.3.2.2). Genes: Adsl (COCCOC_R04954, A0A7K8PIU3)
  N(6)-(1,2-dicarboxyethyl)-AMP = fumarate + AMP [RHEA:16853]
  (2S)-2-[5-amino-1-(5-phospho-beta-D-ribosyl)imidazole-4-carboxamido]succinate = 5-amino-1-(5-phospho-beta-D-ribosyl)imidazole-4-carboxamide + fumarate [RHEA:23920]

Sub-pathway: IMP from 5-formamido-1-(5-phospho-D-ribosyl)imidazole-4-carboxamide
Step 1 of 1: IMP cyclohydrolase (EC 3.5.4.10); phosphoribosylaminoimidazolecarboxamide formyltransferase (EC 2.1.2.3). Genes: Atic (COCCOC_R11259, A0A7K8PB50)
  IMP + H2O = 5-formamido-1-(5-phospho-D-ribosyl)imidazole-4-carboxamide [RHEA:18445]
  (6R)-10-formyltetrahydrofolate + 5-amino-1-(5-phospho-beta-D-ribosyl)imidazole-4-carboxamide = 5-formamido-1-(5-phospho-D-ribosyl)imidazole-4-carboxamide + (6S)-5,6,7,8-tetrahydrofolate [RHEA:22192]
  10-formyldihydrofolate + 5-amino-1-(5-phospho-beta-D-ribosyl)imidazole-4-carboxamide = 5-formamido-1-(5-phospho-D-ribosyl)imidazole-4-carboxamide + 7,8-dihydrofolate [RHEA:59144]

Not placed at a step:
Other members. Genes: Airc (COCCOC_R09921, A0A7K8PMC3)

Pathway: IMP biosynthesis via de novo pathway (purine metabolism) in Cochlearius cochlearius.
